Polypeptide chain elongation in Plasmodiophora brassicae

Class: Protein biosynthesis. Proteins placed by automatic annotation (unreviewed entries).

Other members. Genes: PBRA_006475 (A0A0G4ITD4)
